Protein homeostasis > ubiquitin-proteasome system > ubiquitin-fold protein deconjugation > SUMO deconjugation > protease (OTS)
Triticum turgidum, MapMan bin assignment (PLAZA 5.0)

Identifier: 19.2.3.2.3
Parent bin: Protein homeostasis > ubiquitin-proteasome system > ubiquitin-fold protein deconjugation > SUMO deconjugation

Genes assigned to this bin (6):
TRITD3Av1G183690, TRITD3Bv1G165170, TRITD5Av1G023590, TRITD5Bv1G026490, TRITD7Av1G084480, TRITD7Bv1G059010
